Organism: Beta vulgaris subsp. vulgaris
Source: MapMan bin assignment (MapMan store resource 534)

Genes assigned to this bin (1):
- alg63304.1

MapMan bin: Photosynthesis > photophosphorylation > photosystem II > PS-II complex > reaction center complex > cytochrome b559 heterodimer > component beta/PsbF
Identifier: 1.1.1.2.1.5.2
Parent bin: Photosynthesis > photophosphorylation > photosystem II > PS-II complex > reaction center complex > cytochrome b559 heterodimer
